MapMan bin: Photosynthesis > calvin cycle > fructose 1,6-bisphosphate aldolase
Species: Malus domestica
Database: MapMan bin assignment (PLAZA 5.0)
Identifier: 1.2.5
Parent bin: Photosynthesis > calvin cycle

Genes assigned to this bin (4):
MD10G1063600, MD16G1035200, MD13G1033400, MD00G1040000
